# Cutibacterium acnes TypeIA2 P.acn31

Carbohydrate-active enzymes of this genome, by CAZy family (locus or protein name [GenBank protein]).
Taxonomy ID: 1114969
Lineage: cellular organisms; Bacteria; Bacillati; Actinomycetota; Actinomycetes; Propionibacteriales; Propionibacteriaceae; Cutibacterium; Cutibacterium acnes; Cutibacterium acnes subsp. acnes
Glycoside Hydrolases (GH) in 42 proteins; GlycosylTransferases (GT) in 20 proteins; Polysaccharide Lyases (PL) in 1 proteins; Carbohydrate Esterases (CE) in 5 proteins; Carbohydrate-Binding Modules (CBM) in 3 proteins

GH1
  TIA2EST36_05660 [AEW83720.1]
GH2
  TIA2EST36_05105 [AEW83609.1]
  TIA2EST36_11415 [AEW84839.1]
GH3
  TIA2EST36_10545 [AEW84667.1]
  TIA2EST36_08065 [AEW84189.1]
GH4
  TIA2EST36_00300 [AEW82669.1]
GH5
  TIA2EST36_07270 [AEW84036.1]
  TIA2EST36_10230 [AEW84604.1]
  TIA2EST36_03225 [AEW83240.1]
GH13
  TIA2EST36_04445 [AEW83479.1]
  TIA2EST36_05505 [AEW83689.1]
  TIA2EST36_05500 [AEW83688.1]
  TIA2EST36_02945 [AEW83188.1]
  TIA2EST36_07980 (fragment) [AEW84172.1]
  TIA2EST36_07985 (fragment) [AEW84173.1]
GH18
  TIA2EST36_04895 [AEW83568.1]
  TIA2EST36_07310 [AEW84042.1]
GH20
  TIA2EST36_00325 [AEW82674.1]
  TIA2EST36_07275 [AEW84037.1]
GH25
  TIA2EST36_08130 (fragment) [AEW84202.1]
GH29
  TIA2EST36_03040 [AEW83205.1]
GH31
  TIA2EST36_11410 [AEW84838.1]
GH33
  TIA2EST36_07805 [AEW84137.1]
  TIA2EST36_03430 [AEW83281.1]
  TIA2EST36_03425 (fragment) [AEW83280.1]
GH35
  TIA2EST36_08905 (fragment) [AEW84351.1]
GH35+GH20
  TIA2EST36_08910 (fragment) [AEW84352.1]
GH38
  TIA2EST36_00305 [AEW82670.1]
  TIA2EST36_07265 [AEW84035.1]
GH51
  TIA2EST36_11290 (fragment) [AEW84814.1]
GH65
  TIA2EST36_05475 [AEW83683.1]
GH77
  TIA2EST36_08240 [AEW84220.1]
GH85
  TIA2EST36_08840 [AEW84338.1]
GH95
  TIA2EST36_00450 [AEW82699.1]
GH101
  TIA2EST36_07845 [AEW84145.1]
GH112
  TIA2EST36_00415 (fragment) [AEW82692.1]
GH123
  TIA2EST36_09570 (fragment) [AEW84482.1]
GH125
  TIA2EST36_00320 [AEW82673.1]
GH184
  TIA2EST36_03155 [AEW83226.1]
GT2
  TIA2EST36_06055 [AEW83797.1]
  TIA2EST36_08315 [AEW84235.1]
  TIA2EST36_08290 [AEW84230.1]
GT4
  TIA2EST36_03200 [AEW83235.1]
  TIA2EST36_08775 [AEW84325.1]
  TIA2EST36_00765 [AEW82760.1]
  TIA2EST36_08930 [AEW84356.1]
  TIA2EST36_00810 [AEW82769.1]
  TIA2EST36_00755 [AEW82758.1]
  TIA2EST36_00670 [AEW82741.1]
  TIA2EST36_03370 [AEW83269.1]
GT20
  TIA2EST36_04750 [AEW83540.1]
GT28
  TIA2EST36_03800 [AEW83355.1]
GT35
  TIA2EST36_00400 [AEW82689.1]
GT39
  TIA2EST36_02590 [AEW83117.1]
GT51
  TIA2EST36_10475 [AEW84653.1]
  TIA2EST36_00650 [AEW82737.1]
GT87
  TIA2EST36_03410 [AEW83277.1]
GT119
  TIA2EST36_03795 [AEW83354.1]
  TIA2EST36_00945 [AEW82796.1]
PL8
  TIA2EST36_01855 [AEW82972.1]
CE4
  TIA2EST36_01805 [AEW82962.1]
  TIA2EST36_10460 [AEW84650.1]
  TIA2EST36_10445 [AEW84647.1]
CE7
  TIA2EST36_01300 [AEW82861.1]
CE9
  TIA2EST36_02385 [AEW83076.1]
CBM32
  TIA2EST36_08915 [AEW84353.1]
CBM48+GH13
  TIA2EST36_05510 [AEW83690.1]
  TIA2EST36_05490 [AEW83686.1]